UDP-α-D-glucose biosynthesis I

Organism: Zea mays Il14H
Source: MaizeGDB_E2P2_Il14H E2P2 pathway table (computationally predicted pathway/genome database)

Reaction steps:
1. D-glucopyranose 6-phosphate <=> α-D-glucopyranose 1-phosphate (EC 5.4.2.2; PHOSPHOGLUCMUT-RXN)
   enzyme: phosphoglucomutase (alpha-D-glucose-1,6-bisphosphate-dependent), encoded by Zm00028ab037970, Zm00028ab055570, Zm00028ab164290, Zm00028ab222420, Zm00028ab314140, Zm00028ab316990, Zm00028ab336710
2. α-D-glucopyranose 1-phosphate + UTP + H+ <=> UDP-α-D-glucose + diphosphate (EC 2.7.7.64, 2.7.7.9; GLUC1PURIDYLTRANS-RXN)
   enzyme: UTP-monosaccharide-1-phosphate uridylyltransferase, encoded by Zm00028ab233230, Zm00028ab279970, Zm00028ab293090

Genes (10): Zm00028ab037970, Zm00028ab055570, Zm00028ab164290, Zm00028ab222420, Zm00028ab314140, Zm00028ab316990, Zm00028ab336710, Zm00028ab233230, Zm00028ab279970, Zm00028ab293090

Identifier: PWY-7343
Synonyms: UDP-D-glucose biosynthesis
Pathway class: UDP-sugar Biosynthesis
Part of: sucrose biosynthesis I (from photosynthesis)
Evidence in the reference record: experimental

Summary (from the reference record of this pathway):
D-glucose is an extremely abundant monosaccharide that is used as an energy source in most organisms, from bacteria to humans. In humans D-glucose is the key source of energy, through aerobic respiration, but other organisms can also metabolize glucose by anaerobic respiration and fermentation. D-Glucose is also used as a precursor for the synthesis of several important substances, such as cellulose and chitin. Many organisms store glucose as an energy and carbon reserve in the form of polymers such as starch and glycogen. In addition, D-glucose is often added onto certain proteins and lipids through glycosylation, which is often critical for their functioning. The form of D-glucose used in biosynthesis is the activated sugar-nucleotide form, and usually the UDP-derived form UDP-α-D-glucose. This common activated form of glucose participates in a variety of enzymatic reactions in the cell, including the synthesis of many polysaccharaides (such as glycogen, starch, laminarin and cellulose), disaccharides (such as sucrose and α,α-trehalose) and a very large number of β-glucosides. It is also the starting molecule for the synthesis of many modified sugars that participate in the synthesis of surface polysaccharides such as the O-antigens of Gram-negative bacteria and the S-layer of Gram-positive bacteria (see superpathway of UDP-glucose-derived O-antigen building blocks biosynthesis). UDP-α-D-glucose can be converted by the enzyme EC 5.1.3.2, UDP-glucose 4-epimerase into UDP-α-D-galactose, which is a precursor for many polysaccharides on its own. It has been suggested that UDP-D-glucose can also act as an extracellular signaling molecule [PMID 12695547].
